GDP-alpha-D-mannose biosynthesis in Glonium stellatum

Class: Nucleotide-sugar biosynthesis. Proteins placed by automatic annotation (unreviewed entries).

Sub-pathway: alpha-D-mannose 1-phosphate from D-fructose 6-phosphate
Step 1 of 2: mannose-6-phosphate isomerase (EC 5.3.1.8). Genes: AOQ84DRAFT_332236 (A0A8E2FAL1), AOQ84DRAFT_50512 (A0A8E2JSI8)
  D-mannose 6-phosphate = D-fructose 6-phosphate [RHEA:12356]
Step 2 of 2: phosphomannomutase (EC 5.4.2.8). Genes: AOQ84DRAFT_440765 (A0A8E2EXQ0)
  alpha-D-mannose 1-phosphate = D-mannose 6-phosphate [RHEA:11140]

Sub-pathway: GDP-alpha-D-mannose from alpha-D-mannose 1-phosphate (GTP route)
Step 1 of 1: mannose-1-phosphate guanylyltransferase (EC 2.7.7.13). Genes: AOQ84DRAFT_229718 (A0A8E2F631)
  alpha-D-mannose 1-phosphate + GTP + H(+) = GDP-alpha-D-mannose + diphosphate [RHEA:15229]
